Arginine biosynthesis in Hartmannibacter diazotrophicus E19T

Genome GCF_900231165.1 (Alphaproteobacteria); 12 of 12 orthologous groups present.

- ArgA, N-acetylglutamate synthase (COG1246; EC 2.3.1.1): HDIA_RS13580 (WP_099556653.1, 307 aa), HDIA_RS21920 (WP_099558089.1, 162 aa)
- ArgJ, Glutamate N-acetyltransferase (ornithine transacetylase) (COG1364; EC 2.3.1.1;EC 2.3.1.35): HDIA_RS19120 (WP_099557615.1, 411 aa)
- ArgB, N-acetylglutamate kinase (COG0548; EC 2.7.2.8): HDIA_RS02625 (WP_099554083.1, 305 aa)
- ArgC, N-acetyl-gamma-glutamylphosphate reductase (COG0002; EC 1.2.1.38): HDIA_RS18985 (WP_099557592.1, 319 aa)
- ArgD, Acetylornithine aminotransferase (COG0160; EC 2.6.1.11): HDIA_RS16285 (WP_245883902.1, 440 aa), HDIA_RS22310 (WP_099558153.1, 440 aa)
- ArgD, Acetylornithine aminotransferase (COG4992; EC 2.6.1.11;EC 2.6.1.17): HDIA_RS02825 (WP_099554155.1, 402 aa)
- ArgE, Acetylornithine deacetylase (COG0624; EC 3.5.1.16): HDIA_RS00580 (WP_099553408.1, 401 aa), HDIA_RS06525 (WP_099555429.1, 463 aa), HDIA_RS07310 (WP_099555572.1, 387 aa), HDIA_RS07355 (WP_099555581.1, 416 aa), HDIA_RS10400 (WP_099558827.1, 388 aa), HDIA_RS14740 (WP_099556853.1, 404 aa), HDIA_RS14745 (WP_245883879.1, 413 aa), HDIA_RS15535 (WP_099556980.1, 435 aa), HDIA_RS15640 (WP_099556998.1, 380 aa), HDIA_RS16390 (WP_099557139.1, 414 aa), HDIA_RS22910 (WP_099558279.1, 418 aa)
- CarA, Carbamoylphosphate synthase small subunit (COG0505; EC 6.3.5.5): HDIA_RS17315 (WP_099557302.1, 402 aa)
- CarB, Carbamoylphosphate synthase large subunit (COG0458; EC 6.3.5.5): HDIA_RS17405 (WP_099557318.1, 1081 aa)
- ArgF, Ornithine carbamoyltransferase (COG0078; EC 2.1.3.3): HDIA_RS02820 (WP_099554153.1, 310 aa)
- ArgG, Argininosuccinate synthase (COG0137; EC 6.3.4.5): HDIA_RS19085 (WP_099557609.1, 404 aa)
- ArgH, Argininosuccinate lyase (COG0165; EC 4.3.2.1): HDIA_RS00650 (WP_099553433.1, 460 aa)
